A KEGG organism pathway
Organism: Peribacillus muralis (Prokaryotes > Bacteria > Bacilli > Peribacillus)
Genes are placed on KEGG's reference pathway by orthology. The organism may not use every step.

Reaction sequence 1:
Step 1: 5-Phospho-alpha-D-ribose 1-diphosphate + L-Glutamine => 5-Phosphoribosylamine. 5-Phosphoribosylamine + Diphosphate + L-Glutamate <=> L-Glutamine + 5-Phospho-alpha-D-ribose 1-diphosphate + H2O (R01072, EC 2.4.2.14). Catalysed by amidophosphoribosyltransferase: ABE28_001920.
Step 2: 5-Phosphoribosylamine => 5'-Phosphoribosylglycinamide. ATP + 5-Phosphoribosylamine + Glycine <=> ADP + Orthophosphate + 5'-Phosphoribosylglycinamide (R04144, EC 6.3.4.13). Catalysed by phosphoribosylamine---glycine ligase: ABE28_001940.
Step 3: 5'-Phosphoribosylglycinamide => 5'-Phosphoribosyl-N-formylglycinamide. 10-Formyltetrahydrofolate + 5'-Phosphoribosylglycinamide <=> Tetrahydrofolate + 5'-Phosphoribosyl-N-formylglycinamide (R04325, EC 2.1.2.2). Catalysed by phosphoribosylglycinamide formyltransferase 1: ABE28_001930. Alternatively: Formate + ATP + 5'-Phosphoribosylglycinamide <=> ADP + Orthophosphate + 5'-Phosphoribosyl-N-formylglycinamide (R06974, EC 6.3.1.21). Catalysed by phosphoribosylglycinamide formyltransferase 2: ABE28_021170.
Step 4: 5'-Phosphoribosyl-N-formylglycinamide => 2-(Formamido)-N1-(5'-phosphoribosyl)acetamidine. ATP + 5'-Phosphoribosyl-N-formylglycinamide + L-Glutamine + H2O <=> ADP + Orthophosphate + 2-(Formamido)-N1-(5'-phosphoribosyl)acetamidine + L-Glutamate (R04463, EC 6.3.5.3). Catalysed by phosphoribosylformylglycinamidine synthase subunit PurS: ABE28_001905; phosphoribosylformylglycinamidine synthase subunit PurQ / glutaminase: ABE28_001910; phosphoribosylformylglycinamidine synthase subunit PurL: ABE28_001915.
Step 5: 2-(Formamido)-N1-(5'-phosphoribosyl)acetamidine => Aminoimidazole ribotide. ATP + 2-(Formamido)-N1-(5'-phosphoribosyl)acetamidine <=> ADP + Orthophosphate + Aminoimidazole ribotide (R04208, EC 6.3.3.1). Catalysed by phosphoribosylformylglycinamidine cyclo-ligase: ABE28_001925.
Step 6: Aminoimidazole ribotide => 5-Carboxyamino-1-(5-phospho-D-ribosyl)imidazole. ATP + Aminoimidazole ribotide + HCO3- <=> ADP + Orthophosphate + 5-Carboxyamino-1-(5-phospho-D-ribosyl)imidazole (R07404, EC 6.3.4.18). Catalysed by 5-(carboxyamino)imidazole ribonucleotide synthase: ABE28_001890.
Step 7: 5-Carboxyamino-1-(5-phospho-D-ribosyl)imidazole <=> 1-(5-Phospho-D-ribosyl)-5-amino-4-imidazolecarboxylate (R07405, EC 5.4.99.18). Catalysed by 5-(carboxyamino)imidazole ribonucleotide mutase: ABE28_001885.
Step 8: 1-(5-Phospho-D-ribosyl)-5-amino-4-imidazolecarboxylate <=> 1-(5'-Phosphoribosyl)-5-amino-4-(N-succinocarboxamide)-imidazole. ATP + 1-(5-Phospho-D-ribosyl)-5-amino-4-imidazolecarboxylate + L-Aspartate <=> ADP + Orthophosphate + 1-(5'-Phosphoribosyl)-5-amino-4-(N-succinocarboxamide)-imidazole (R04591, EC 6.3.2.6). Catalysed by phosphoribosylaminoimidazole-succinocarboxamide synthase: ABE28_001900.
Step 9: 1-(5'-Phosphoribosyl)-5-amino-4-(N-succinocarboxamide)-imidazole <=> 1-(5'-Phosphoribosyl)-5-amino-4-imidazolecarboxamide. 1-(5'-Phosphoribosyl)-5-amino-4-(N-succinocarboxamide)-imidazole <=> Fumarate + 1-(5'-Phosphoribosyl)-5-amino-4-imidazolecarboxamide (R04559, EC 4.3.2.2). Catalysed by adenylosuccinate lyase: ABE28_001895.
Step 10: 1-(5'-Phosphoribosyl)-5-amino-4-imidazolecarboxamide => 1-(5'-Phosphoribosyl)-5-formamido-4-imidazolecarboxamide. 10-Formyltetrahydrofolate + 1-(5'-Phosphoribosyl)-5-amino-4-imidazolecarboxamide <=> Tetrahydrofolate + 1-(5'-Phosphoribosyl)-5-formamido-4-imidazolecarboxamide (R04560, EC 2.1.2.3). Catalysed by phosphoribosylaminoimidazolecarboxamide formyltransferase / IMP cyclohydrolase: ABE28_001935.
Step 11: 1-(5'-Phosphoribosyl)-5-formamido-4-imidazolecarboxamide <=> IMP. IMP + H2O <=> 1-(5'-Phosphoribosyl)-5-formamido-4-imidazolecarboxamide (R01127, EC 3.5.4.10). Catalysed by phosphoribosylaminoimidazolecarboxamide formyltransferase / IMP cyclohydrolase: ABE28_001935.

Reaction sequence 2:
Step 1: IMP => Xanthosine 5'-phosphate. IMP + NAD+ + H2O <=> Xanthosine 5'-phosphate + NADH + H+ (R01130, EC 1.1.1.205). Catalysed by IMP dehydrogenase: ABE28_000020.
Step 2: Xanthosine 5'-phosphate => GMP. ATP + Xanthosine 5'-phosphate + Ammonia <=> AMP + Diphosphate + GMP (R01230, EC 6.3.5.2). Catalysed by GMP synthase (glutamine-hydrolysing): ABE28_001800. Alternatively: ATP + Xanthosine 5'-phosphate + L-Glutamine + H2O <=> AMP + Diphosphate + GMP + L-Glutamate (R01231, EC 6.3.5.2). Catalysed by GMP synthase (glutamine-hydrolysing): ABE28_001800.
Step 3: GMP <=> GDP. ATP + GMP <=> ADP + GDP (R00332, EC 2.7.4.8). Catalysed by guanylate kinase: ABE28_007675.
Step 4: GDP <=> GTP. ATP + GDP <=> ADP + GTP (R00330, EC 2.7.4.6). Catalysed by nucleoside-diphosphate kinase: ABE28_014265.

Reaction sequence 3:
Step 1: IMP => N6-(1,2-Dicarboxyethyl)-AMP. GTP + IMP + L-Aspartate <=> GDP + Orthophosphate + N6-(1,2-Dicarboxyethyl)-AMP (R01135, EC 6.3.4.4). Catalysed by adenylosuccinate synthase: ABE28_023695.
Step 2: N6-(1,2-Dicarboxyethyl)-AMP => AMP. N6-(1,2-Dicarboxyethyl)-AMP <=> Fumarate + AMP (R01083, EC 4.3.2.2). Catalysed by adenylosuccinate lyase: ABE28_001895.
Step 3: AMP <=> ADP. ATP + AMP <=> 2 ADP (R00127, EC 2.7.4.3). Catalysed by adenylate kinase: ABE28_000690.
Step 4: ADP <=> ATP. ATP + NDP <=> ADP + Nucleoside triphosphate (R00331, EC 2.7.4.6). Catalysed by nucleoside-diphosphate kinase: ABE28_014265.

Reaction sequence 4:
Step 1: ADP => dADP. dADP + Thioredoxin disulfide + H2O <=> Thioredoxin + ADP (R02017, EC 1.17.4.1). Catalysed by ribonucleoside-diphosphate reductase alpha chain: ABE28_005220, ABE28_015055; ribonucleoside-diphosphate reductase beta chain: ABE28_012170, ABE28_009425, ABE28_005215.
Step 2: dADP <=> dATP. ATP + dADP <=> ADP + dATP (R01137, EC 2.7.4.6). Catalysed by nucleoside-diphosphate kinase: ABE28_014265.
Step 3: New starting compound: GDP => dGDP. dGDP + Thioredoxin disulfide + H2O <=> GDP + Thioredoxin (R02019, EC 1.17.4.1). Catalysed by ribonucleoside-diphosphate reductase alpha chain: ABE28_005220, ABE28_015055; ribonucleoside-diphosphate reductase beta chain: ABE28_012170, ABE28_009425, ABE28_005215.
Step 4: dGDP <=> dGTP. ATP + dGDP <=> ADP + dGTP (R01857, EC 2.7.4.6). Catalysed by nucleoside-diphosphate kinase: ABE28_014265.
Step 5: New starting compound: CDP => dCDP. dCDP + Thioredoxin disulfide + H2O <=> Thioredoxin + CDP (R02024, EC 1.17.4.1). Catalysed by ribonucleoside-diphosphate reductase alpha chain: ABE28_005220, ABE28_015055; ribonucleoside-diphosphate reductase beta chain: ABE28_012170, ABE28_009425, ABE28_005215.
Step 6: dCDP => dCTP. ATP + dCDP <=> ADP + dCTP (R02326, EC 2.7.4.6). Catalysed by nucleoside-diphosphate kinase: ABE28_014265.
Step 7: New starting compound: UDP => dUDP. dUDP + Thioredoxin disulfide + H2O <=> Thioredoxin + UDP (R02018, EC 1.17.4.1). Catalysed by ribonucleoside-diphosphate reductase alpha chain: ABE28_005220, ABE28_015055; ribonucleoside-diphosphate reductase beta chain: ABE28_012170, ABE28_009425, ABE28_005215.
Step 8: dUDP => dUTP. ATP + dUDP <=> ADP + dUTP (R02331, EC 2.7.4.6). Catalysed by nucleoside-diphosphate kinase: ABE28_014265.

Reaction sequence 5 (genes listed for only part of it):
Step 1: Xanthine => Urate. Reaction R02103 or R02107. No gene is listed for this step.
Step 2: Urate => 5-Hydroxyisourate. Urate + Oxygen + H2O <=> 5-Hydroxyisourate + Hydrogen peroxide (R02106, EC 1.7.3.3). Catalysed by urate oxidase / 2-oxo-4-hydroxy-4-carboxy-5-ureidoimidazoline decarboxylase: ABE28_003430.
Step 3: 5-Hydroxyisourate => 5-Hydroxy-2-oxo-4-ureido-2,5-dihydro-1H-imidazole-5-carboxylate. 5-Hydroxyisourate + H2O <=> 5-Hydroxy-2-oxo-4-ureido-2,5-dihydro-1H-imidazole-5-carboxylate (R06601, EC 3.5.2.17). Catalysed by 5-hydroxyisourate hydrolase: ABE28_003435, ABE28_004320.
Step 4: 5-Hydroxy-2-oxo-4-ureido-2,5-dihydro-1H-imidazole-5-carboxylate => (S)-Allantoin. 5-Hydroxy-2-oxo-4-ureido-2,5-dihydro-1H-imidazole-5-carboxylate <=> (S)-Allantoin + CO2 (R06604, EC 4.1.1.97). Catalysed by 2-oxo-4-hydroxy-4-carboxy-5-ureidoimidazoline decarboxylase: ABE28_003425; urate oxidase / 2-oxo-4-hydroxy-4-carboxy-5-ureidoimidazoline decarboxylase: ABE28_003430.
Step 5: (S)-Allantoin <=> Allantoate. (S)-Allantoin + H2O <=> Allantoate (R02425, EC 3.5.2.5). Catalysed by allantoinase: ABE28_005000, ABE28_005045.
Step 6: Allantoate <=> Urea. Reaction R02422. No gene is listed for this step.

Reaction sequence 6 (genes listed for only part of it):
Step 1: AMP => IMP. Reaction R00181. No gene is listed for this step.
Step 2: IMP => Inosine. IMP + H2O <=> Inosine + Orthophosphate (R01126, EC 3.1.3.5). Catalysed by 5'-nucleotidase: ABE28_021705; 2',3'-cyclic-nucleotide 2'-phosphodiesterase / 3'-nucleotidase / 5'-nucleotidase: ABE28_021220.
Step 3: From the substrate of step 1: AMP => Adenosine. AMP + H2O <=> Adenosine + Orthophosphate (R00183, EC 3.1.3.5). Catalysed by 5'-nucleotidase: ABE28_021705; 2',3'-cyclic-nucleotide 2'-phosphodiesterase / 3'-nucleotidase / 5'-nucleotidase: ABE28_021220.
Step 4: Adenosine => Inosine. Adenosine + H2O <=> Inosine + Ammonia (R01560, EC 3.5.4.4). Catalysed by purine-nucleoside/S-methyl-5'-thioadenosine phosphorylase / adenosine deaminase: ABE28_007560.
Step 5: Inosine <=> Hypoxanthine. Inosine + Orthophosphate <=> Hypoxanthine + alpha-D-Ribose 1-phosphate (R01863, EC 2.4.2.1). Catalysed by purine-nucleoside phosphorylase: ABE28_014625; purine-nucleoside phosphorylase: ABE28_013185; purine-nucleoside/S-methyl-5'-thioadenosine phosphorylase / adenosine deaminase: ABE28_007560.
Step 6: Hypoxanthine => Xanthine. Reaction R01768 or R01769. No gene is listed for this step.
Step 7: Xanthine => Urate. Reaction R02103 or R02107. No gene is listed for this step.

Reaction sequence 7 (genes listed for only part of it):
Step 1: GMP => Guanosine. GMP + H2O <=> Guanosine + Orthophosphate (R01227, EC 3.1.3.5). Catalysed by 5'-nucleotidase: ABE28_021705; 2',3'-cyclic-nucleotide 2'-phosphodiesterase / 3'-nucleotidase / 5'-nucleotidase: ABE28_021220.
Step 2: Guanosine <=> Guanine. Guanosine + Orthophosphate <=> Guanine + alpha-D-Ribose 1-phosphate (R02147, EC 2.4.2.1). Catalysed by purine-nucleoside phosphorylase: ABE28_014625; purine-nucleoside phosphorylase: ABE28_013185; purine-nucleoside/S-methyl-5'-thioadenosine phosphorylase / adenosine deaminase: ABE28_007560.
Step 3: Guanine => Xanthine. Guanine + H2O <=> Xanthine + Ammonia (R01676, EC 3.5.4.3). Catalysed by guanine deaminase: ABE28_012250, ABE28_003790.
Step 4: Xanthine => Urate. Reaction R02103 or R02107. No gene is listed for this step.

Further reactions:
- D-Ribose 5-phosphate => 5-Phospho-alpha-D-ribose 1-diphosphate. ATP + D-Ribose 5-phosphate <=> AMP + 5-Phospho-alpha-D-ribose 1-diphosphate (R01049, EC 2.7.6.1). Catalysed by ribose-phosphate pyrophosphokinase: ABE28_000230.
- 1-(5'-Phosphoribosyl)-5-amino-4-imidazolecarboxamide <=> 5-Amino-4-imidazolecarboxyamide. 1-(5'-Phosphoribosyl)-5-amino-4-imidazolecarboxamide + Diphosphate <=> 5-Amino-4-imidazolecarboxyamide + 5-Phospho-alpha-D-ribose 1-diphosphate (R04378, EC 2.4.2.7). Catalysed by adenine phosphoribosyltransferase: ABE28_016165.
- Adenine => Hypoxanthine. Adenine + H2O <=> Hypoxanthine + Ammonia (R01244, EC 3.5.4.2). Catalysed by adenine deaminase: ABE28_019330, ABE28_001950.
- Hypoxanthine => IMP. IMP + Diphosphate <=> Hypoxanthine + 5-Phospho-alpha-D-ribose 1-diphosphate (R01132, EC 2.4.2.8). Catalysed by hypoxanthine phosphoribosyltransferase: ABE28_000350.
- Adenine <=> Deoxyadenosine. Deoxyadenosine + Orthophosphate <=> Adenine + 2-Deoxy-D-ribose 1-phosphate (R02557, EC 2.4.2.1). Catalysed by purine-nucleoside phosphorylase: ABE28_014625; purine-nucleoside phosphorylase: ABE28_013185.
- Deoxyadenosine => dAMP. ATP + Deoxyadenosine <=> ADP + dAMP (R02089, EC 2.7.1.76). Catalysed by deoxyadenosine/deoxycytidine kinase: ABE28_000040.
- dAMP <=> dADP. ATP + dAMP <=> ADP + dADP (R01547, EC 2.7.4.3). Catalysed by adenylate kinase: ABE28_000690.
- dAMP <=> Deoxyadenosine. dAMP + H2O <=> Deoxyadenosine + Orthophosphate (R02088, EC 3.1.3.5). Catalysed by 5'-nucleotidase: ABE28_021705; 2',3'-cyclic-nucleotide 2'-phosphodiesterase / 3'-nucleotidase / 5'-nucleotidase: ABE28_021220.
- Deoxyinosine <=> Hypoxanthine. Deoxyinosine + Orthophosphate <=> Hypoxanthine + 2-Deoxy-D-ribose 1-phosphate (R02748, EC 2.4.2.1). Catalysed by purine-nucleoside phosphorylase: ABE28_014625; purine-nucleoside phosphorylase: ABE28_013185.
- AMP <=> Adenine. AMP + Diphosphate <=> Adenine + 5-Phospho-alpha-D-ribose 1-diphosphate (R00190, EC 2.4.2.7). Catalysed by adenine phosphoribosyltransferase: ABE28_016165.
- Adenosine <=> Adenine. Adenosine + Orthophosphate <=> Adenine + alpha-D-Ribose 1-phosphate (R01561, EC 2.4.2.1). Catalysed by purine-nucleoside phosphorylase: ABE28_014625; purine-nucleoside phosphorylase: ABE28_013185; purine-nucleoside/S-methyl-5'-thioadenosine phosphorylase / adenosine deaminase: ABE28_007560.
- Xanthine => Xanthosine 5'-phosphate. Xanthosine 5'-phosphate + Diphosphate <=> Xanthine + 5-Phospho-alpha-D-ribose 1-diphosphate (R02142, EC 2.4.2.22, 2.4.2.8). Catalysed by hypoxanthine phosphoribosyltransferase: ABE28_000350; xanthine phosphoribosyltransferase: ABE28_013945.
- Xanthosine 5'-phosphate => Xanthosine. Xanthosine 5'-phosphate + H2O <=> Xanthosine + Orthophosphate (R02719, EC 3.1.3.5). Catalysed by 5'-nucleotidase: ABE28_021705; 2',3'-cyclic-nucleotide 2'-phosphodiesterase / 3'-nucleotidase / 5'-nucleotidase: ABE28_021220.
- Xanthosine <=> Xanthine. Xanthosine + Orthophosphate <=> Xanthine + alpha-D-Ribose 1-phosphate (R02297, EC 2.4.2.1). Catalysed by purine-nucleoside phosphorylase: ABE28_014625; purine-nucleoside phosphorylase: ABE28_013185.
- Allantoate => (S)-Ureidoglycine. Allantoate + H2O <=> (S)-Ureidoglycine + Ammonia + CO2 (R02423, EC 3.5.3.9). Catalysed by allantoate deiminase: ABE28_008410, ABE28_005035.
- (S)-Ureidoglycine => (S)-Ureidoglycolate. (S)-Ureidoglycine + H2O <=> (S)-Ureidoglycolate + Ammonia (R05554, EC 3.5.3.26). Catalysed by (S)-ureidoglycine aminohydrolase: ABE28_005050.
- (S)-Ureidoglycine => Glycine + Oxalureate. (S)-Ureidoglycine + Glyoxylate <=> Glycine + Oxalureate (R10908, EC 2.6.1.112). Catalysed by (S)-ureidoglycine---glyoxylate transaminase: ABE28_005080.
- GMP => IMP. IMP + Ammonia + NADP+ <=> GMP + NADPH + H+ (R01134, EC 1.7.1.7). Catalysed by GMP reductase: ABE28_017575.
- Guanine => GMP. GMP + Diphosphate <=> Guanine + 5-Phospho-alpha-D-ribose 1-diphosphate (R01229, EC 2.4.2.22, 2.4.2.8). Catalysed by hypoxanthine phosphoribosyltransferase: ABE28_000350; xanthine phosphoribosyltransferase: ABE28_013945.
- dGTP => dGMP. dGTP + H2O <=> dGMP + Diphosphate (R01855, EC 3.6.1.-). Catalysed by XTP/dITP diphosphohydrolase: ABE28_016630.
- dGMP <=> Deoxyguanosine. dGMP + H2O <=> Deoxyguanosine + Orthophosphate (R01968, EC 3.1.3.5). Catalysed by 5'-nucleotidase: ABE28_021705; 2',3'-cyclic-nucleotide 2'-phosphodiesterase / 3'-nucleotidase / 5'-nucleotidase: ABE28_021220.
- Deoxyguanosine <=> dGMP. ATP + Deoxyguanosine <=> ADP + dGMP (R01967, EC 2.7.1.113). Catalysed by deoxyguanosine kinase: ABE28_000045.
- dGMP <=> dGDP. ATP + dGMP <=> ADP + dGDP (R02090, EC 2.7.4.8). Catalysed by guanylate kinase: ABE28_007675.
- N6-Succino-2-amino-2'-deoxyadenylate => dZMP. N6-Succino-2-amino-2'-deoxyadenylate <=> dZMP + Fumarate (R12851, EC 4.3.2.2). Catalysed by adenylosuccinate lyase: ABE28_001895.
- dZMP => dZDP. dZMP + ATP <=> dZDP + ADP (R12852, EC 2.7.4.8). Catalysed by guanylate kinase: ABE28_007675.
- dZDP => dZTP. dZDP + ATP <=> dZTP + ADP (R12853, EC 2.7.4.6). Catalysed by nucleoside-diphosphate kinase: ABE28_014265.
- Deoxyguanosine <=> Guanine. Deoxyguanosine + Orthophosphate <=> Guanine + 2-Deoxy-D-ribose 1-phosphate (R01969, EC 2.4.2.1). Catalysed by purine-nucleoside phosphorylase: ABE28_014625; purine-nucleoside phosphorylase: ABE28_013185.
- GTP => Guanosine 3'-diphosphate 5'-triphosphate. ATP + GTP <=> AMP + Guanosine 3'-diphosphate 5'-triphosphate (R00429, EC 2.7.6.5). Catalysed by GTP diphosphokinase / guanosine-3',5'-bis(diphosphate) 3'-diphosphatase: ABE28_016160; GTP pyrophosphokinase: ABE28_006195.
- Guanosine 3',5'-bis(diphosphate) <=> GDP. Guanosine 3',5'-bis(diphosphate) + H2O <=> GDP + Diphosphate (R00336, EC 3.1.7.2). Catalysed by GTP diphosphokinase / guanosine-3',5'-bis(diphosphate) 3'-diphosphatase: ABE28_016160.
- ITP => IDP. ITP + H2O <=> IDP + Orthophosphate (R00719, EC 3.6.1.73). Catalysed by inosine/xanthosine triphosphatase: yjjX (ABE28_017405).
- IDP <=> ITP. ATP + IDP <=> ADP + ITP (R00722, EC 2.7.4.6). Catalysed by nucleoside-diphosphate kinase: ABE28_014265.
- ITP => IMP. ITP + H2O <=> IMP + Diphosphate (R00720, EC 3.6.1.66). Catalysed by XTP/dITP diphosphohydrolase: ABE28_016630.
- ADP-ribose => D-Ribose 5-phosphate. ADP-ribose + H2O <=> AMP + D-Ribose 5-phosphate (R01054, EC 3.6.1.13, 3.6.1.-). Catalysed by ADP-ribose diphosphatase: ABE28_014665.
- alpha-D-Ribose 1-phosphate <=> D-Ribose 5-phosphate (R01057, EC 5.4.2.2, 5.4.2.7). Catalysed by phosphoglucomutase: ABE28_004855, ABE28_020215; phosphopentomutase: ABE28_014630.
- XTP => Xanthosine 5'-phosphate. XTP + H2O <=> Xanthosine 5'-phosphate + Diphosphate (R02720, EC 3.6.1.66). Catalysed by XTP/dITP diphosphohydrolase: ABE28_016630.
- dIDP <=> dITP. ATP + dIDP <=> ADP + dITP (R03530, EC 2.7.4.6). Catalysed by nucleoside-diphosphate kinase: ABE28_014265.
- dITP => 2'-Deoxyinosine 5'-phosphate. dITP + H2O <=> 2'-Deoxyinosine 5'-phosphate + Diphosphate (R03531, EC 3.6.1.66). Catalysed by XTP/dITP diphosphohydrolase: ABE28_016630.
- 2',3'-Cyclic AMP => 3'-AMP. 2',3'-Cyclic AMP + H2O <=> 3'-AMP (R03537, EC 3.1.4.16). Catalysed by 2',3'-cyclic-nucleotide 2'-phosphodiesterase / 3'-nucleotidase / 5'-nucleotidase: ABE28_021220; 2',3'-cyclic-nucleotide 2'-phosphodiesterase: ABE28_008340.
- 3'-AMP => Adenosine. 3'-AMP + H2O <=> Adenosine + Orthophosphate (R01562, EC 3.1.3.6). Catalysed by 2',3'-cyclic-nucleotide 2'-phosphodiesterase / 3'-nucleotidase / 5'-nucleotidase: ABE28_021220.
- 2',3'-Cyclic GMP => Guanosine 3'-phosphate. 2',3'-Cyclic GMP + H2O <=> Guanosine 3'-phosphate (R05135, EC 3.1.4.16). Catalysed by 2',3'-cyclic-nucleotide 2'-phosphodiesterase / 3'-nucleotidase / 5'-nucleotidase: ABE28_021220; 2',3'-cyclic-nucleotide 2'-phosphodiesterase: ABE28_008340.
- Guanosine 3'-phosphate => Guanosine. Guanosine 3'-phosphate + H2O <=> Guanosine + Orthophosphate (R02148, EC 3.1.3.6). Catalysed by 2',3'-cyclic-nucleotide 2'-phosphodiesterase / 3'-nucleotidase / 5'-nucleotidase: ABE28_021220.
- Sulfate => Adenylyl sulfate. ATP + Sulfate <=> Diphosphate + Adenylyl sulfate (R00529, EC 2.7.7.4). Catalysed by sulfate adenylyltransferase: ABE28_012530, ABE28_012085.
- Adenylyl sulfate => 3'-Phosphoadenylyl sulfate. ATP + Adenylyl sulfate <=> ADP + 3'-Phosphoadenylyl sulfate (R00509, EC 2.7.1.25). Catalysed by adenylylsulfate kinase: ABE28_012535, ABE28_012080.

The pathway described above: Purine metabolism - Peribacillus muralis
KEGG pathway bmur00230
Class: Metabolism > Nucleotide metabolism

Modules complete in this genome:
- De novo purine biosynthesis, PRPP + glutamine => IMP (M00048)
- Adenine ribonucleotide biosynthesis, IMP => ADP,ATP (M00049)
- Guanine ribonucleotide biosynthesis, IMP => GDP,GTP (M00050)
- Deoxyribonucleotide biosynthesis, ADP/GDP/CDP/UDP => dATP/dGTP/dCTP/dUTP (M00053)
- PRPP biosynthesis, ribose-5P => PRPP (M00005)
